MapMan bin: External stimuli response > symbiont > symbiosis signalling pathway > infection-specific kinase (RINRK)
Species: Ananas comosus
Database: MapMan bin assignment (PLAZA 5.0)
Identifier: 26.10.1.11
Parent bin: External stimuli response > symbiont > symbiosis signalling pathway

Genes assigned to this bin (1):
- LOC109728138 (probable inactive receptor kinase At2g26730)
